MET activates RAS signaling

Organism: Xenopus tropicalis
Source: Reactome R-XTR-8851805

Inferred computationally, by protein orthology, from the curated human pathway; names of forms and residue numbers follow that pathway's proteins.

Evidence (PubMed): 24951116, 11894096, 18779368, 9070211, 14684163, 11420688, 10871282, 11741535, 7513258, 9038378, 12147692, 8703035, 8906793, 15314156

Part of: Signaling by MET

Steps, following the curated links (steps without a link are placed after those that make their inputs):

1. MET phosphorylates SHC1-2
Equation: HGF:p-4Y-MET dimer:SHC1-2 [plasma membrane] + ATP [cytosol] → ADP [cytosol] + HGF:p-4Y-MET dimer:p-Y317-SHC1-2 [plasma membrane]
Enzyme or catalyst: HGF:p-4Y-MET dimer:SHC1-2 [plasma membrane], protein tyrosine kinase activity (active unit: HGF:p-Y1234,Y1235,Y1349,Y1356-MET dimer) (EC 2.7.10.2)
Where:
  HGF:p-4Y-MET dimer:SHC1-2 = complex of Ghost homologue of SHC1-2, HGF:p-Y1234,Y1235,Y1349,Y1356-MET dimer
  HGF:p-Y1234,Y1235,Y1349,Y1356-MET dimer = complex of 2 HGF dimer:p-Y1234,Y1235,Y1349,Y1356-MET
  HGF dimer:p-Y1234,Y1235,Y1349,Y1356-MET = complex of p-Y1234,Y1235,Y1349,Y1356-MET (met), HGF dimer
  p-Y1234,Y1235,Y1349,Y1356-MET (met): with O4'-phospho-L-tyrosine at 1234, O4'-phospho-L-tyrosine at 1235, O4'-phospho-L-tyrosine at 1349, O4'-phospho-L-tyrosine at 1356
  HGF dimer = complex of HGF(495-728), HGF(32-494)
  HGF:p-4Y-MET dimer:p-Y317-SHC1-2 = complex of Ghost homologue of p-Y317-SHC1-2, HGF:p-Y1234,Y1235,Y1349,Y1356-MET dimer
Evidence (PubMed): 7731718
Next: step 2

2. SHC1-2 bound to MET recruits GRB2:SOS1
Equation: GRB2-1:SOS1 [cytosol] + HGF:p-4Y-MET dimer:p-Y317-SHC1-2 [plasma membrane] → HGF:p-4Y-MET dimer:p-Y317-SHC1-2:GRB2:SOS1 [plasma membrane]
Where:
  GRB2-1:SOS1 = complex of SOS1, GRB2-1
  HGF:p-4Y-MET dimer:p-Y317-SHC1-2:GRB2:SOS1 = complex of GRB2-1:SOS1, HGF:p-4Y-MET dimer:p-Y317-SHC1-2
Evidence (PubMed): 7731718
Next: step 3

3. RAS guanyl nucleotide exchange by SOS1 bound to GRB2, SCH1-2 and MET
Equation: GTP [cytosol] + p21 RAS:GDP [plasma membrane] → GDP [cytosol] + p21 RAS:GTP [plasma membrane]
Enzyme or catalyst: HGF:p-4Y-MET dimer:p-Y317-SHC1-2:GRB2:SOS1 [plasma membrane], guanyl-nucleotide exchange factor activity (active unit: SOS1)
Where:
  p21 RAS:GDP = complex of GDP, Ghost homologue of mature p21 RAS
  p21 RAS:GTP = complex of GTP, Ghost homologue of mature p21 RAS
Evidence (PubMed): 7731718
Leads on, in another pathway, to: RAS GEFs promote RAS nucleotide exchange (in RAF/MAP kinase cascade)

4. Activated MET recruits GRB2-1:SOS1
Equation: GRB2-1:SOS1 [cytosol] + HGF:p-Y1234,Y1235,Y1349,Y1356-MET dimer [plasma membrane] → HGF:p-4Y-MET dimer:GRB2-1:SOS1 [plasma membrane]
Where:
  HGF:p-4Y-MET dimer:GRB2-1:SOS1 = complex of GRB2-1:SOS1, HGF:p-Y1234,Y1235,Y1349,Y1356-MET dimer
Evidence (PubMed): 7513258, 9038378, 8703035, 7708691, 9070211
Follows, from another pathway: MET dimers autophosphorylate (in MET Receptor Activation)
Next: step 5

5. RAS guanyl nucleotide exchange by MET-bound GRB2:SOS1
Equation: GTP [cytosol] + p21 RAS:GDP [plasma membrane] → GDP [cytosol] + p21 RAS:GTP [plasma membrane]
Enzyme or catalyst: HGF:p-4Y-MET dimer:GRB2-1:SOS1 [plasma membrane], guanyl-nucleotide exchange factor activity (active unit: GRB2-1:SOS1)
Evidence (PubMed): 9038378, 9070211
Leads on, in another pathway, to: RAS GEFs promote RAS nucleotide exchange (in RAF/MAP kinase cascade)

6. RAS guanyl nucleotide exchange by SOS1 associated with RANBP9 and MET
Equation: GTP [cytosol] + p21 RAS:GDP [plasma membrane] → GDP [cytosol] + p21 RAS:GTP [plasma membrane]
Enzyme or catalyst: HGF:p-4Y-MET dimer:RANBP9:SOS1 [plasma membrane], guanyl-nucleotide exchange factor activity
Where:
  HGF:p-4Y-MET dimer:RANBP9:SOS1 = complex of SOS1, Ghost homologue of RANBP9, HGF:p-Y1234,Y1235,Y1349,Y1356-MET dimer
Evidence (PubMed): 12147692
Leads on, in another pathway, to: RAS GEFs promote RAS nucleotide exchange (in RAF/MAP kinase cascade)

Genes (4): grb2, hgf, met, sos1